Malonyl-CoA biosynthesis in Massilia psychrophila

Class: Lipid metabolism. Proteins placed by automatic annotation (unreviewed entries).

Sub-pathway: malonyl-CoA from acetyl-CoA
Step 1 of 1: biotin carboxylase (EC 6.3.4.14). Genes: accC (CR103_01660, A0A2G8T6S9)
  N(6)-biotinyl-L-lysyl-[protein] + hydrogencarbonate + ATP = N(6)-carboxybiotinyl-L-lysyl-[protein] + ADP + phosphate + H(+) [RHEA:13501]
Step 1 of 1: acetyl-CoA carboxytransferase (EC 2.1.3.15). Genes: accA (CR103_18825, A0A2G8SWU2), accD (CR103_05580, A0A2G8T4Q6)
  N(6)-carboxybiotinyl-L-lysyl-[protein] + acetyl-CoA = N(6)-biotinyl-L-lysyl-[protein] + malonyl-CoA [RHEA:54728]
